# Multi-process regulation > SnRK1-kinase regulatory system > SnRK1 protein kinase complex > regulatory subunit betagamma

Organism: Eragrostis curvula
Source: MapMan bin assignment (PLAZA 5.0)

Genes assigned to this bin (3):
- EJB05_51342
- EJB05_03658
- EJB05_38178

Identifier: 27.3.1.4
Parent bin: Multi-process regulation > SnRK1-kinase regulatory system > SnRK1 protein kinase complex
